UDP-α-D-galacturonate biosynthesis I (from UDP-D-glucuronate)

Organism: Cucumis sativus
Source: CucumberCyc enzyme list, placed on PMN pathways by enzyme name (computationally predicted pathway/genome database)

Steps:
1. UDP-α-D-glucuronate => UDP-α-D-galacturonate (EC 5.1.3.6; UDP-GLUCURONATE-4-EPIMERASE-RXN)
   enzyme: UDP-glucuronate 4-epimerase, encoded by Cucsa.320510, Cucsa.251480, Cucsa.089900, Cucsa.257570, Cucsa.170400, Cucsa.194050

Genes (6): Cucsa.320510, Cucsa.251480, Cucsa.089900, Cucsa.257570, Cucsa.170400, Cucsa.194050

Identifier: PWY-4861
Synonyms: UDP-galacturonic acid biosynthesis; UDP-GalA biosynthesis; UDP-D-galacturonate biosynthesis I (from UDP-D-glucuronate)
Pathway class: UDP-sugar Biosynthesis
Part of: UDP-sugars interconversion
Evidence in the reference record: computational

Summary (from the reference record of this pathway):
General Information: Galacturonate (GalA) is a major sugar residue of plant polysaccharides and a minor component of some plant arabinogalactan proteins [PMID 8727785]. GalA is also found in various cell-surface polysaccharides of different Gram-negative and Gram-positive bacteria (for review, see [PMID 15563616]). The incorporation of GalA into those polysaccharides is performed by transfer of the GalA residue from its activated nucleotide-sugar form: UDP-α-D-galacturonate (UDP-GalA). This nucleotide sugar is formed through the conversion of UDP-α-D-glucuronate (UDP-GlcA) to UDP-GalA by a nucleotide-sugar 4-epimerase. For some plants, the UDP-α-D-glucuronate biosynthesis (from myo-inositol) leading to the formation of UDP-GlcA from myo-inositol was shown to be a major source of UDP-GalA. However, myo-inositol is not always a quantitatively important source of carbon for cell wall uronide and pentose units.
